Pathway: Alanine, aspartate and glutamate metabolism - Rhodobacter capsulatus
KEGG pathway rcp00250
Organism: Rhodobacter capsulatus (Prokaryotes > Bacteria > Alphaproteobacteria > Rhodobacter)
Genes are placed on KEGG's reference pathway by orthology. The organism may not use every step.
Class: Metabolism > Amino acid metabolism

## GABA (gamma-Aminobutyrate) shunt (module M00027, partly present)
1) L-Glutamate => 4-Aminobutanoate. Reaction R00261. No gene is listed for this step.
2) 4-Aminobutanoate <=> Succinate semialdehyde. 4-Aminobutanoate + 2-Oxoglutarate <=> Succinate semialdehyde + L-Glutamate (R01648, EC 2.6.1.19). Catalysed by 4-aminobutyrate aminotransferase: gabT1 (RCAP_rcc03146).
3) Succinate semialdehyde => Succinate. Succinate semialdehyde + NAD+ + H2O <=> Succinate + NADH + H+ (R00713, EC 1.2.1.16). Catalysed by succinate-semialdehyde dehydrogenase / glutarate-semialdehyde dehydrogenase: gabD (RCAP_rcc00413). Alternatively: Succinate semialdehyde + NADP+ + H2O <=> Succinate + NADPH + H+ (R00714, EC 1.2.1.16, 1.2.1.79). Catalysed by succinate-semialdehyde dehydrogenase / glutarate-semialdehyde dehydrogenase: gabD.

## Further reactions
L-Glutamate <=> Ammonia + 2-Oxoglutarate. L-Glutamate + NADP+ + H2O <=> 2-Oxoglutarate + Ammonia + NADPH + H+ (R00248, EC 1.4.1.13). Catalysed by glutamate synthase (NADPH) large chain: gltB (RCAP_rcc00161); glutamate synthase (NADPH) small chain: gltD (RCAP_rcc00163).
L-Glutamine + 2-Oxoglutarate => L-Glutamate. 2 L-Glutamate + NADP+ <=> L-Glutamine + 2-Oxoglutarate + NADPH + H+ (R00114, EC 1.4.1.13). Catalysed by glutamate synthase (NADPH) large chain: gltB; glutamate synthase (NADPH) small chain: gltD.
L-Glutamate => L-Glutamine. ATP + L-Glutamate + Ammonia <=> ADP + Orthophosphate + L-Glutamine (R00253, EC 6.3.1.2). Catalysed by glutamine synthetase: glnA1 (RCAP_rcc00378), glnA2 (RCAP_rcc01377), glnA3 (RCAP_rcc01674), glnA4 (RCAP_rcc02777), glnA5 (RCAP_rcc02780).
L-Glutamine => Ammonia + L-Glutamate. L-Glutamine + H2O <=> L-Glutamate + Ammonia (R00256, EC 3.5.1.2, 6.3.5.5). Catalysed by carbamoyl-phosphate synthase large subunit: carB (RCAP_rcc00531); carbamoyl-phosphate synthase small subunit: carA (RCAP_rcc01238); phosphoribosylformylglycinamidine synthase subunit PurQ / glutaminase: purQ (RCAP_rcc02168).
L-Glutamine => Carbamoyl phosphate. 2 ATP + L-Glutamine + HCO3- + H2O <=> 2 ADP + Orthophosphate + L-Glutamate + Carbamoyl phosphate (R00575, EC 6.3.5.5). Catalysed by carbamoyl-phosphate synthase large subunit: carB; carbamoyl-phosphate synthase small subunit: carA.
L-Glutamine => D-Glucosamine 6-phosphate. L-Glutamine + D-Fructose 6-phosphate <=> L-Glutamate + D-Glucosamine 6-phosphate (R00768, EC 2.6.1.16). Catalysed by glutamine---fructose-6-phosphate transaminase (isomerizing): glmS (RCAP_rcc01500), RCAP_rcp00152.
L-Glutamine => 5-Phosphoribosylamine. 5-Phosphoribosylamine + Diphosphate + L-Glutamate <=> L-Glutamine + 5-Phospho-alpha-D-ribose 1-diphosphate + H2O (R01072, EC 2.4.2.14). Catalysed by amidophosphoribosyltransferase: purF (RCAP_rcc01569).
(S)-1-Pyrroline-5-carboxylate <=> L-Glutamate. (S)-1-Pyrroline-5-carboxylate + NAD+ + 2 H2O <=> L-Glutamate + NADH + H+ (R00707, EC 1.2.1.88). Catalysed by RHH-type transcriptional regulator, proline utilization regulon repressor / proline dehydrogenase / delta 1-pyrroline-5-carboxylate dehydrogenase: putA (RCAP_rcc02647).
(S)-1-Pyrroline-5-carboxylate <=> L-Glutamate. (S)-1-Pyrroline-5-carboxylate + NADP+ + 2 H2O <=> L-Glutamate + NADPH + H+ (R00708, EC 1.2.1.88). Catalysed by RHH-type transcriptional regulator, proline utilization regulon repressor / proline dehydrogenase / delta 1-pyrroline-5-carboxylate dehydrogenase: putA.
Pyruvate => L-Alanine. L-Alanine + NAD+ + H2O <=> Pyruvate + Ammonia + NADH + H+ (R00396, EC 1.4.1.1). Catalysed by alanine dehydrogenase: ald (RCAP_rcc00484).
L-Alanine => Pyruvate. L-Alanine + Glyoxylate <=> Pyruvate + Glycine (R00369, EC 2.6.1.44). Catalysed by alanine-glyoxylate transaminase / serine-glyoxylate transaminase / serine-pyruvate transaminase: RCAP_rcc03109.
L-Aspartate <=> Oxaloacetate. L-Aspartate + 2-Oxoglutarate <=> Oxaloacetate + L-Glutamate (R00355, EC 2.6.1.1). Catalysed by aspartate aminotransferase: aspC1 (RCAP_rcc01471), aspC2 (RCAP_rcc02677); aspartate aminotransferase: tyrB (RCAP_rcc03382).
L-Aspartate => Oxaloacetate. L-Aspartate + H2O + Oxygen <=> Oxaloacetate + Ammonia + Hydrogen peroxide (R00357, EC 1.4.3.16). Catalysed by L-aspartate oxidase: nadB (RCAP_rcc00072).
L-Asparagine => L-Aspartate. L-Asparagine + H2O <=> L-Aspartate + Ammonia (R00485, EC 3.5.1.1). Catalysed by L-asparaginase: asnA (RCAP_rcc00352), ansB (RCAP_rcp00005).
L-Aspartate => N6-(1,2-Dicarboxyethyl)-AMP. GTP + IMP + L-Aspartate <=> GDP + Orthophosphate + N6-(1,2-Dicarboxyethyl)-AMP (R01135, EC 6.3.4.4). Catalysed by adenylosuccinate synthase: purA (RCAP_rcc00752).
N6-(1,2-Dicarboxyethyl)-AMP => Fumarate. N6-(1,2-Dicarboxyethyl)-AMP <=> Fumarate + AMP (R01083, EC 4.3.2.2). Catalysed by adenylosuccinate lyase: purB (RCAP_rcc02157).
L-Aspartate => N-Carbamoyl-L-aspartate. Carbamoyl phosphate + L-Aspartate <=> Orthophosphate + N-Carbamoyl-L-aspartate (R01397, EC 2.1.3.2). Catalysed by aspartate carbamoyltransferase catalytic subunit: pyrB (RCAP_rcc00400).
L-Aspartate => N-(L-Arginino)succinate. ATP + L-Citrulline + L-Aspartate <=> AMP + Diphosphate + N-(L-Arginino)succinate (R01954, EC 6.3.4.5). Catalysed by argininosuccinate synthase: argG (RCAP_rcc00208).
N-(L-Arginino)succinate => Fumarate. N-(L-Arginino)succinate <=> Fumarate + L-Arginine (R01086, EC 4.3.2.1). Catalysed by argininosuccinate lyase: argH1 (RCAP_rcc03174), argH2 (RCAP_rcp00154).

## Compounds on the reference map, across all species
Ammonia; Pyruvate; L-Glutamate; 2-Oxoglutarate; Oxaloacetate; L-Alanine; Succinate; L-Aspartate; L-Glutamine; Fumarate; L-Asparagine; Citrate; Carbamoyl phosphate; Succinate semialdehyde; 4-Aminobutanoate; D-Glucosamine 6-phosphate; D-Aspartate; N-Carbamoyl-L-aspartate; 2-Oxoglutaramate; N-Acetyl-L-aspartate; 2-Oxosuccinamate; 5-Phosphoribosylamine; N-(L-Arginino)succinate; N6-(1,2-Dicarboxyethyl)-AMP; (S)-1-Pyrroline-5-carboxylate; N-Acetylaspartylglutamate; beta-Citryl-L-glutamate; N-Acetylaspartylglutamylglutamate

## Related pathways
Glycolysis / Gluconeogenesis; Citrate cycle (TCA cycle); Arginine biosynthesis; Purine metabolism; Pyrimidine metabolism; Glycine, serine and threonine metabolism; Monobactam biosynthesis; Lysine biosynthesis; Arginine and proline metabolism; Histidine metabolism; beta-Alanine metabolism; Cyanoamino acid metabolism; D-Amino acid metabolism; Glutathione metabolism; Amino sugar and nucleotide sugar metabolism; Pyruvate metabolism; Glyoxylate and dicarboxylate metabolism; Butanoate metabolism; C5-Branched dibasic acid metabolism; Nicotinate and nicotinamide metabolism; Pantothenate and CoA biosynthesis; Porphyrin metabolism; Nitrogen metabolism
